MapMan bin: Vesicle trafficking > endocytic trafficking > ESCRT-mediated sorting > VPS4-VTA1 ESCRT-disassembly complex > regulatory component VTA1
Species: Anthoceros agrestis
Database: MapMan bin assignment (PLAZA 5.0)
Identifier: 22.4.1.4.2
Parent bin: Vesicle trafficking > endocytic trafficking > ESCRT-mediated sorting > VPS4-VTA1 ESCRT-disassembly complex

Genes assigned to this bin (1):
- AagrBONN_evm.TU.Sc2ySwM_368.1760
